Organism: Punica granatum
Source: MapMan bin assignment (PLAZA 5.0)

Genes assigned to this bin (1):
- PGR044G2730

MapMan bin: Coenzyme metabolism > tetrapyrrol biosynthesis > uroporphyrinogen III formation > porphobilinogen synthase
Identifier: 7.12.2.1
Parent bin: Coenzyme metabolism > tetrapyrrol biosynthesis > uroporphyrinogen III formation
